NAD biosynthesis in Acididesulfobacillus acetoxydans

Genome GCF_902729405.1 (Clostridia); 7 of 9 orthologous groups present.

- NadB, Aspartate oxidase (COG0029; EC 1.4.3.16): MNU25_RS02670 (WP_240983672.1, 556 aa)
  L-aspartate + O2 = iminosuccinate + H2O2
- NadA, Quinolinate synthase (COG0379; EC 2.5.1.72): MNU25_RS02665 (WP_240983671.1, 309 aa)
  iminosuccinate + dihydroxyacetone phosphate = quinolinate + phosphate + 2 H2O + H(+)
- NadC, Nicotinate-nucleotide pyrophosphorylase (COG0157; EC 2.4.2.19): MNU25_RS02675 (WP_240983673.1, 297 aa), MNU25_RS07580 (WP_240984508.1, 266 aa)
  nicotinate beta-D-ribonucleotide + CO2 + diphosphate = quinolinate + 5-phospho-alpha-D-ribose 1-diphosphate + 2 H(+)
- PncB, Nicotinate phosphoribosyltransferase (COG1488; EC 6.3.4.21): MNU25_RS04550 (WP_240983980.1, 481 aa)
  5-phospho-alpha-D-ribose 1-diphosphate + nicotinate + ATP + H2O = nicotinate beta-D-ribonucleotide + ADP + phosphate + diphosphate
- NadD, Nicotinate mononucleotide adenylyltransferase (COG1057; EC 2.7.7.18): MNU25_RS00090 (WP_240983213.1, 209 aa)
  nicotinate beta-D-ribonucleotide + ATP + H(+) = deamido-NAD(+) + diphosphate
- NadE, NAD+ synthase (COG0171; EC 6.3.1.5): MNU25_RS04555 (WP_240983981.1, 257 aa)
  deamido-NAD(+) + NH4(+) + ATP = AMP + diphosphate + NAD(+) + H(+)
- PncC, Nicotinamide mononucleotide deamidase (COG1546; EC 3.5.1.42): MNU25_RS15285 (WP_240985855.1, 420 aa)
  beta-nicotinamide D-ribonucleotide + H2O = nicotinate beta-D-ribonucleotide + NH4(+)
Not found in this genome: NadR (COG1056), NadR3 (COG3172)
